Organism: Prasinoderma coloniale
Source: MapMan bin assignment (PLAZA 5.0)

Genes assigned to this bin (1):
- PRCOL_00003135

MapMan bin: Amino acid metabolism > degradation > branched-chain amino acid > acyl-CoA dehydrogenase oxidation > electron transfer flavoprotein-ubiquinone oxidoreductase (ETF-QO)
Identifier: 4.2.7.8.2
Parent bin: Amino acid metabolism > degradation > branched-chain amino acid > acyl-CoA dehydrogenase oxidation
